MapMan bin: Cell division > cell cycle organisation > cell cycle control > regulatory checkpoint kinase (WEE1)
Species: Solanum lycopersicum
Database: MapMan bin assignment (MapMan store resource 539)
Identifier: 13.2.1.5
Parent bin: Cell division > cell cycle organisation > cell cycle control

Genes assigned to this bin (1):
- wee1 (protein kinase WEE1)
